Protoporphyrin-IX biosynthesis in Penicillium roqueforti FM164

Class: Porphyrin-containing compound metabolism. Proteins placed by automatic annotation (unreviewed entries).

Sub-pathway: 5-aminolevulinate from glycine
Step 1 of 1: 5-aminolevulinate synthase (EC 2.3.1.37). Genes: hemA (PROQFM164_S04g000687, W6QII3)
  succinyl-CoA + glycine + H(+) = 5-aminolevulinate + CO2 + CoA [RHEA:12921]

Sub-pathway: coproporphyrinogen-III from 5-aminolevulinate
Step 1 of 4: porphobilinogen synthase (EC 4.2.1.24). Genes: PROQFM164_S02g000167 (W6Q0F7)
  2 5-aminolevulinate = porphobilinogen + 2 H2O + H(+) [RHEA:24064]
Step 2 of 4: hydroxymethylbilane synthase (EC 2.5.1.61). Genes: HEM3 (PROQFM164_S02g000891, W6Q478)
  4 porphobilinogen + H2O = hydroxymethylbilane + 4 NH4(+) [RHEA:13185]
Step 4 of 4: uroporphyrinogen decarboxylase (EC 4.1.1.37). Genes: HEM12 (PROQFM164_S01g000196, W6Q9E4)
  uroporphyrinogen III + 4 H(+) = coproporphyrinogen III + 4 CO2 [RHEA:19865]
  uroporphyrinogen I + 4 H(+) = coproporphyrinogen I + 4 CO2 [RHEA:31239]

Sub-pathway: protoporphyrin-IX from protoporphyrinogen-IX
Step 1 of 1: protoporphyrinogen oxidase (EC 1.3.3.4). Genes: PROQFM164_S04g000278 (W6R0N8)
  protoporphyrinogen IX + 3 O2 = protoporphyrin IX + 3 H2O2 [RHEA:25576]

Not placed at a step:
Other members. Genes: PROQFM164_S07g000154 (W6QP97), CPX (PROQFM164_S04g000508, W6R1C3)
